Organism: Rhodnius neglectus. Proteins placed by automatic annotation (unreviewed entries).

Sub-pathway: isopentenyl diphosphate from (R)-mevalonate
Step 1 of 3: mevalonate kinase (EC 2.7.1.36). Genes: A0A0P4VUR7
  (R)-mevalonate + ATP = (R)-5-phosphomevalonate + ADP + H(+) [RHEA:17065]

Not placed at a step:
Other members. Genes: A0A0P4VLC4

Pathway: isopentenyl diphosphate biosynthesis via mevalonate pathway (isoprenoid biosynthesis) in Rhodnius neglectus.
